Nitrogen metabolism - Kurthia sp. 11kri321
KEGG pathway kur00910
Organism: Kurthia sp. 11kri321 (Prokaryotes > Bacteria > Bacilli > Kurthia)
The steps and any description are KEGG's general ones. This genome's genes are matched to them by orthology.
Class: Metabolism > Energy metabolism

The biological process of the nitrogen cycle is a complex interplay among different microorganisms catalyzing different reactions, where nitrogen is found in various oxidation states ranging from +5 in nitrate to -3 in ammonia. The core nitrogen cycle involves four reduction pathways and two oxidation pathways. Nitrogen fixation is the process of reducing atmospheric molecular nitrogen to ammonia, a biologically useful reduced form incorporated into amino acids and other vital compounds. The ability of fixing atmospheric nitrogen by the nitrogenase enzyme complex is present in restricted prokaryotes (diazotrophs). The other reduction pathways are assimilatory nitrate reduction and dissimilatory nitrate reduction both for conversion to ammonia, and denitrification. Denitrification is a respiration in which nitrate or nitrite is reduced as a terminal electron acceptor under low oxygen or anoxic conditions, producing gaseous nitrogen compounds (N2, NO and N2O) to the atmosphere. The two oxidation pathways are nitrification and anaerobic ammonium oxidation (anammox). Nitrification is the oxidation of ammonia (NH3) with oxygen into nitrite followed by the oxidation of nitrite into nitrate. The first step is performed by ammonia-oxidizing microorganisms (e.g., Nitrosomonas and Nitrosococcus) and the second step by nitrite-oxidizing microorganisms (e.g., Nitrobacter). Anammox is a biochemical process of oxidizing ammonium (NH4+) into dinitrogen gas (N2) using nitrite as an electron acceptor. It occurs in the anammoxosome, a membrane bound compartment inside the cytoplasm, of anammox bacteria (e.g., Planctomycetes).

Reactions:
- Ammonia => L-Glutamine. ATP + L-Glutamate + Ammonia <=> ADP + Orthophosphate + L-Glutamine (R00253, EC 6.3.1.2). Catalysed by glutamine synthetase: glnA (ASO14_2051).
- L-Glutamate <=> Ammonia. L-Glutamate + NAD+ + H2O <=> 2-Oxoglutarate + Ammonia + NADH + H+ (R00243, EC 1.4.1.2). Catalysed by glutamate dehydrogenase: gluD (ASO14_739).
- L-Glutamate <=> Ammonia. L-Glutamate + NADP+ + H2O <=> 2-Oxoglutarate + Ammonia + NADPH + H+ (R00248, EC 1.4.1.13, 1.4.1.4). Catalysed by glutamate dehydrogenase (NADP+): ASO14_1910; glutamate synthase (NADPH) large chain: ASO14_681; glutamate synthase (NADPH) small chain: gltD (ASO14_682).
- L-Glutamine => L-Glutamate. 2 L-Glutamate + NADP+ <=> L-Glutamine + 2-Oxoglutarate + NADPH + H+ (R00114, EC 1.4.1.13). Catalysed by glutamate synthase (NADPH) large chain: ASO14_681; glutamate synthase (NADPH) small chain: gltD.
- CO2 => HCO3-. HCO3- + H+ <=> CO2 + H2O (R10092, EC 4.2.1.1). Catalysed by carbonic anhydrase: ASO14_456.
- 2-Nitropropane => Nitrite. Ethylnitronate + Oxygen + Reduced FMN <=> Acetaldehyde + Nitrite + FMN + H2O (R00025, EC 1.13.12.16). Catalysed by nitronate monooxygenase: ASO14_2004.
